Organism: Pseudarcicella hirudinis. Proteins placed by automatic annotation (unreviewed entries).

Member: phosphatidylglycerol--prolipoprotein diacylglyceryl transferase (EC 2.5.1.145). Genes: lgt (SAMN04515674_102116, A0A1I5NV79)
  L-cysteinyl-[prolipoprotein] + a 1,2-diacyl-sn-glycero-3-phospho-(1'-sn-glycerol) = an S-1,2-diacyl-sn-glyceryl-L-cysteinyl-[prolipoprotein] + sn-glycerol 1-phosphate + H(+) [RHEA:56712]

Pathway: lipoprotein biosynthesis (diacylglyceryl transfer) (protein modification) in Pseudarcicella hirudinis.
